A KEGG organism pathway
Organism: Equus przewalskii (Przewalski's horse) (Eukaryotes > Animals > Mammals > Perissodactyla)
The steps and any description are KEGG's general ones. This genome's genes are matched to them by orthology.

## Genes
  DDX46 (103543321): DEAD-box helicase 46 [K12811; EC 5.6.2.7]
  DDX39B (103562464): DExD-box helicase 39B [K12812; EC 5.6.2.7]
  DHX16 (103567173): DEAH-box helicase 16 [K12813; EC 5.6.2.6]
  DHX38 (103551728): DEAH-box helicase 38 [K12815; EC 5.6.2.6]
  CDC40 (103551719): cell division cycle 40 [K12816]
  PRPF18 (103555620): pre-mRNA processing factor 18 [K12817]
  DHX8 (103566455): DEAH-box helicase 8 [K12818; EC 5.6.2.6]
  SLU7 (103552996): SLU7 homolog, splicing factor [K12819]
  DHX15 (103546736): DEAH-box helicase 15 [K12820; EC 5.6.2.6]
  SNRPB (103541037): small nuclear ribonucleoprotein polypeptides [K11086]
  SNRPD1 (103566338): small nuclear ribonucleoprotein D1 polypeptide [K11087]
  SNRPD2 (103542518): small nuclear ribonucleoprotein D2 polypeptide [K11096]
  SNRPD3 (103544871): small nuclear ribonucleoprotein D3 polypeptide [K11088]
  SNRPE (103560347): small nuclear ribonucleoprotein polypeptide E [K11097]
  SNRPF (103561940): small nuclear ribonucleoprotein polypeptide F [K11098]
  SNRPG (103547585): small nuclear ribonucleoprotein polypeptide G [K11099]
  SNRNP70 (103553335): small nuclear ribonucleoprotein U1 subunit 70 [K11093]
  SNRPA (103565418): small nuclear ribonucleoprotein polypeptide [K11091]
  SNRPC (103552609): small nuclear ribonucleoprotein polypeptide [K11095]

Name of this pathway: Spliceosome - Equus przewalskii (Przewalski's horse)
KEGG pathway epz03040
Class: Genetic Information Processing > Transcription

After transcription, eukaryotic mRNA precursors contain protein-coding exons and noncoding introns. In the following splicing, introns are excised and exons are joined by a macromolecular complex, the spliceosome. The standard spliceosome is made up of five small nuclear ribonucleoproteins (snRNPs), U1, U2, U4, U5, and U6 snRNPs, and several spliceosome-associated proteins (SAPs). Spliceosomes are not a simple stable complex, but a dynamic family of particles that assemble on the mRNA precursor and help fold it into a conformation that allows transesterification to proceed. Various spliceosome forms (e.g. A-, B- and C-complexes) have been identified.
